Organism: Jiangella rhizosphaerae. Proteins placed by automatic annotation (unreviewed entries).

Sub-pathway: alpha-ribazole from 5,6-dimethylbenzimidazole
Step 1 of 2: nicotinate-nucleotide--dimethylbenzimidazole phosphoribosyltransferase (EC 2.4.2.21). Genes: cobT (DY240_28565, A0A418KHQ3)
  5,6-dimethylbenzimidazole + nicotinate beta-D-ribonucleotide = alpha-ribazole 5'-phosphate + nicotinate + H(+) [RHEA:11196]

Pathway: alpha-ribazole biosynthesis (nucleoside biosynthesis) in Jiangella rhizosphaerae.
